Exchange and demand reactions in Chlamydia psittaci 6BC
Subsystem of EMBL GEMs Chlamydia psittaci 6BC, a genome-scale metabolic model of Chlamydia psittaci 6BC. It holds 107 reactions.

Boundary reactions, extracellular space, both ways: H2O; H+; L-Leucine; 4-Aminobenzoate; L-Alanine; Chloride; 4-Aminobutanoate; Acetoacetate; Acetaldehyde; Acetate; Phosphate; Ammonium; Agmatine; 2-Oxoglutarate; L-Malate; L-Asparagine; D-Alanine; Glycine; L-Threonine; L-Arginine; AMP; Cys-Gly; Maltose; D Arabinose; Fe3+; L-Lysine; Ornithine; L-Aspartate; Potassium; L-Proline; Methanol; Butyrate (n-C4:0); Benzoate; Calcium; Magnesium; Mn2+; Co2+; Zinc; Succinate; Formate; CO2; Coenzyme A; Cu2+; O2; L-Glutamate; Dodecanoate (n-C12:0); D-Serine; Ethanol; H2; Fe2+; Folate; D-Fructose; Fumarate; D-Glucose 1-phosphate; Sn-Glycero-3-phosphoethanolamine; Glycerophosphoglycerol; Alpha-D-Galactose 1-phosphate; D-Galactose; D-Glucuronate; Glycerol 3-phosphate; D-Glyceraldehyde; Glycolate; Glycerol; Guanine; Hydrogen sulfide; Protoheme; L-Histidine; 4-Hydroxyphenylacetate; Hypoxanthine; Indole 3 acetaldehyde; L-Isoleucine; KDO(2)-lipid IV(A); D-Mannose 1-phosphate; D-Mannose 6-phosphate; Two linked disacharide pentapeptide murein units (uncrosslinked, middle of chain); Two disacharide linked murein units, pentapeptide crosslinked tetrapeptide (A2pm->D-ala) (middle of chain); Three disacharide linked murein units (pentapeptide crosslinked tetrapeptide (A2pm->D-ala) tetrapeptide corsslinked tetrapeptide (A2pm->D-ala)) (middle of chain); Two disacharide linked murein units, tetrapeptide corsslinked tetrapeptide (A2pm->D-ala) (middle of chain); Three disacharide linked murein units (tetrapeptide crosslinked tetrapeptide (A2pm->D-ala) & tetrapeptide corsslinked tetrapeptide (A2pm->D-ala)) (middle of chain); Two linked disacharide pentapeptide and tetrapeptide murein units (uncrosslinked, middle of chain); Two linked disacharide tetrapeptide murein units (uncrosslinked, middle of chain); Two linked disacharide tetrapeptide and tripeptide murein units (uncrosslinked, middle of chain); Two linked disacharide pentapeptide and tripeptide murein units (uncrosslinked, middle of chain); L-Methionine; NMN; Nitrite; Nitrate; Oxaloacetate; Orotate; Phthiocerol dimycocerosate A (Mtb); Propionate (n-C3:0); D-O-Phosphoserine; Pyruvate; Sulfate; L-Tryptophan; L-Tyrosine; L-Valine; Ribitol; Sulfite; Sulfur; Sucrose; Thiamin; Thymidine; Thymine; Toluene; Xanthosine.
Boundary reactions, cytosol, leaves the system: 5'-deoxyribose.